Organism: Bacillus infantis NRRL B-14911. Proteins placed by automatic annotation (unreviewed entries).

Other members. Genes: efp (N288_17915, U5LFJ7)

Pathway: polypeptide chain elongation (protein biosynthesis) in Bacillus infantis NRRL B-14911.
